Glycerophospholipid metabolism in Lampropedia cohaerens CT6 (part 1 of 2)
Subsystem of EMBL GEMs Lampropedia cohaerens CT6, a genome-scale metabolic model of Lampropedia cohaerens CT6. It holds 183 reactions and 23 genes.
The model file names no subsystems; reactions are grouped by the subsystem or pathway that their identifiers have in BiGG, VMH, KEGG or MetaCyc, so a group may be only a fragment of its pathway.

reaction | equation | compartment | EC | gene rule | PMID
Acyl-(acyl carrier protein):phosphate acyltransferase (C12:0) | Dodecanoyl-ACP (n-C12:0ACP) + H+ + Phosphate → Acyl carrier protein + Dodecanoly-phosphate (n-C12:0) | cytosol | - | WP_046742006.1 and WP_046742009.1 | -
Acyl-phosphate:glycerol-3-phosphate acyltransferase (C12:0) | Dodecanoly-phosphate (n-C12:0) + Glycerol 3-phosphate → 1-dodecanoyl-sn-glycerol 3-phosphate + H+ + Phosphate | cytosol | - | WP_046740770.1 | -
1-tetradecanoyl-sn-glycerol 3-phosphate O-acyltransferase (n-C12:0) | 1-dodecanoyl-sn-glycerol 3-phosphate + Dodecanoyl-ACP (n-C12:0ACP) → Acyl carrier protein + 1,2-didodecanoyl-sn-glycerol 3-phosphate | cytosol | 2.3.1.51 | WP_046740417.1 | -
CDP-diacylglycerol synthetase (n-C12:0) | CTP + H+ + 1,2-didodecanoyl-sn-glycerol 3-phosphate → CDP-1,2-didodecanoylglycerol + Diphosphate | cytosol | 2.7.7.41 | WP_046740435.1 or WP_046742833.1 | -
Phosphatidylglycerol synthase (n-C12:0) | CDP-1,2-didodecanoylglycerol + Glycerol 3-phosphate → CMP + H+ + Phosphatidylglycerophosphate (didodecanoyl, n-C12:0) | cytosol | 2.7.8.5 | WP_046741544.1 | -
Phosphatidylglycerol phosphate phosphatase (n-C14:0) | H2O + Phosphatidylglycerophosphate (didodecanoyl, n-C12:0) → Phosphatidylglycerol (didodecanoyl, n-C12:0) + Phosphate | cytosol | 3.1.3.27 | WP_046742622.1 | -
Phosphatidylserine syntase (n-C12:0) | CDP-1,2-didodecanoylglycerol + L-Serine → CMP + H+ + Phosphatidylserine (didodecanoyl, n-C12:0) | cytosol | 2.7.8.8 | WP_046741608.1 | -
Phosphatidylserine decarboxylase (n-C12:0) | H+ + Phosphatidylserine (didodecanoyl, n-C12:0) → CO2 + Phosphatidylethanolamine (didodecanoyl, n-C12:0) | cytosol | 4.1.1.65 | WP_046741191.1 | -
Phosphatidate phosphatase (n-C12:0) | H2O + 1,2-didodecanoyl-sn-glycerol 3-phosphate → 1,2-Diacyl-sn-glycerol (didodecanoyl, n-C12:0) + Phosphate | cytosol | - | - | -
Diacylglycerol kinase (n-C12:0) | 1,2-Diacyl-sn-glycerol (didodecanoyl, n-C12:0) + ATP → ADP + H+ + 1,2-didodecanoyl-sn-glycerol 3-phosphate | cytosol | - | WP_046741202.1 or WP_046742351.1 | -
Acyl-(acyl carrier protein):phosphate acyltransferase (C14:0) | H+ + Myristoyl-ACP (n-C14:0ACP) + Phosphate → Acyl carrier protein + Tetradecanoyl-phosphate (n-C14:0) | cytosol | - | WP_046742006.1 and WP_046742009.1 | -
Acyl-phosphate:glycerol-3-phosphate acyltransferase (C14:0) | Glycerol 3-phosphate + Tetradecanoyl-phosphate (n-C14:0) → 1-tetradecanoyl-sn-glycerol 3-phosphate + H+ + Phosphate | cytosol | - | WP_046740770.1 | -
1-tetradecanoyl-sn-glycerol 3-phosphate O-acyltransferase (n-C14:0) | 1-tetradecanoyl-sn-glycerol 3-phosphate + Myristoyl-ACP (n-C14:0ACP) → Acyl carrier protein + 1,2-ditetradecanoyl-sn-glycerol 3-phosphate | cytosol | 2.3.1.51 | WP_046740417.1 | -
CDP-diacylglycerol synthetase (n-C14:0) | CTP + H+ + 1,2-ditetradecanoyl-sn-glycerol 3-phosphate → CDP-1,2-ditetradecanoylglycerol + Diphosphate | cytosol | 2.7.7.41 | WP_046740435.1 | -
Phosphatidylglycerol synthase (n-C14:0) | CDP-1,2-ditetradecanoylglycerol + Glycerol 3-phosphate → CMP + H+ + Phosphatidylglycerophosphate (ditetradecanoyl, n-C14:0) | cytosol | - | WP_046741544.1 | -
Phosphatidylglycerol phosphate phosphatase (n-C14:0) | H2O + Phosphatidylglycerophosphate (ditetradecanoyl, n-C14:0) → Phosphatidylglycerol (ditetradecanoyl, n-C14:0) + Phosphate | cytosol | - | WP_046742622.1 | -
Phosphatidylserine syntase (n-C14:0) | CDP-1,2-ditetradecanoylglycerol + L-Serine → CMP + H+ + Phosphatidylserine (ditetradecanoyl, n-C14:0) | cytosol | - | - | -
Phosphatidylserine decarboxylase (n-C14:0) | H+ + Phosphatidylserine (ditetradecanoyl, n-C14:0) → CO2 + Phosphatidylethanolamine (ditetradecanoyl, n-C14:0) | cytosol | - | WP_046741191.1 | -
Phosphatidate phosphatase (n-C14:0) | H2O + 1,2-ditetradecanoyl-sn-glycerol 3-phosphate → 1,2-Diacyl-sn-glycerol (ditetradecanoyl, n-C14:0) + Phosphate | cytosol | - | - | -
Diacylglycerol kinase (n-C14:0) | 1,2-Diacyl-sn-glycerol (ditetradecanoyl, n-C14:0) + ATP → ADP + H+ + 1,2-ditetradecanoyl-sn-glycerol 3-phosphate | cytosol | - | WP_046741202.1 or WP_046742351.1 | -
Acyl-(acyl carrier protein):phosphate acyltransferase (C14:1) | H+ + Phosphate + Cis-tetradec-7-enoyl-[acyl-carrier protein] (n-C14:1) → Acyl carrier protein + Tetradecanoyl-phosphate (n-C14:1) | cytosol | - | WP_046742006.1 and WP_046742009.1 | -
Acyl-phosphate:glycerol-3-phosphate acyltransferase (C14:1) | Glycerol 3-phosphate + Tetradecanoyl-phosphate (n-C14:1) → 1-tetradec-7-enoyl-sn-glycerol 3-phosphate + H+ + Phosphate | cytosol | - | WP_046740770.1 | -
1-tetradec-7-enoyl-sn-glycerol 3-phosphate O-acyltransferase (n-C14:1) | 1-tetradec-7-enoyl-sn-glycerol 3-phosphate + Cis-tetradec-7-enoyl-[acyl-carrier protein] (n-C14:1) → Acyl carrier protein + 1,2-ditetradec-7-enoyl-sn-glycerol 3-phosphate | cytosol | 2.3.1.51 | WP_046740417.1 | -
CDP-diacylglycerol synthetase (n-C14:1) | CTP + H+ + 1,2-ditetradec-7-enoyl-sn-glycerol 3-phosphate → CDP-1,2-ditetradec-7-enoylglycerol + Diphosphate | cytosol | 2.7.7.41 | WP_046740435.1 | -
Phosphatidylglycerol synthase (n-C14:1) | CDP-1,2-ditetradec-7-enoylglycerol + Glycerol 3-phosphate → CMP + H+ + Phosphatidylglycerophosphate (ditetradec-7-enoyl, n-C14:1) | cytosol | - | WP_046741544.1 | -
Phosphatidylglycerol phosphate phosphatase (n-C14:1) | H2O + Phosphatidylglycerophosphate (ditetradec-7-enoyl, n-C14:1) → Phosphatidylglycerol (ditetradec-7-enoyl, n-C14:1) + Phosphate | cytosol | - | WP_046742622.1 | -
Phosphatidylserine syntase (n-C14:1) | CDP-1,2-ditetradec-7-enoylglycerol + L-Serine → CMP + H+ + Phosphatidylserine (ditetradec-7-enoyl, n-C14:1) | cytosol | - | - | -
Phosphatidylserine decarboxylase (n-C14:1) | H+ + Phosphatidylserine (ditetradec-7-enoyl, n-C14:1) → CO2 + Phosphatidylethanolamine (ditetradec-7-enoyl, n-C14:1) | cytosol | - | WP_046741191.1 | -
Phosphatidate phosphatase (n-C14:1) | H2O + 1,2-ditetradec-7-enoyl-sn-glycerol 3-phosphate → 1,2-Diacyl-sn-glycerol (ditetradec-7-enoyl, n-C14:1) + Phosphate | cytosol | - | - | -
Diacylglycerol kinase (n-C14:1) | 1,2-Diacyl-sn-glycerol (ditetradec-7-enoyl, n-C14:1) + ATP → ADP + H+ + 1,2-ditetradec-7-enoyl-sn-glycerol 3-phosphate | cytosol | - | WP_046741202.1 or WP_046742351.1 | -
Acyl-(acyl carrier protein):phosphate acyltransferase (C16:0) | H+ + Palmitoyl-ACP (n-C16:0ACP) + Phosphate → Acyl carrier protein + Hexadecanoyl-phosphate (n-C16:0) | cytosol | - | WP_046742006.1 and WP_046742009.1 | -
Acyl-phosphate:glycerol-3-phosphate acyltransferase (C16:0) | Glycerol 3-phosphate + Hexadecanoyl-phosphate (n-C16:0) → 1-hexadecanoyl-sn-glycerol 3-phosphate + H+ + Phosphate | cytosol | - | WP_046740770.1 | -
1-hexadecanoyl-sn-glycerol 3-phosphate O-acyltransferase (n-C16:0) | 1-hexadecanoyl-sn-glycerol 3-phosphate + Palmitoyl-ACP (n-C16:0ACP) → Acyl carrier protein + 1,2-dihexadecanoyl-sn-glycerol 3-phosphate | cytosol | 2.3.1.51 | WP_046740417.1 or WP_046741306.1 | -
CDP-diacylglycerol synthetase (n-C16:0) | CTP + H+ + 1,2-dihexadecanoyl-sn-glycerol 3-phosphate → CDP-1,2-dihexadecanoylglycerol + Diphosphate | cytosol | 2.7.7.41 | WP_046740435.1 or WP_046742833.1 | -
CDPPT160 | CDP-1,2-dihexadecanoylglycerol + Myo-Inositol → CMP + H+ + Phosphatidyl 1D myo inositol | cytosol | - | - | -
Phosphatidylglycerol synthase (n-C16:0) | CDP-1,2-dihexadecanoylglycerol + Glycerol 3-phosphate → CMP + H+ + Phosphatidylglycerophosphate (dihexadecanoyl, n-C16:0) | cytosol | 2.7.8.5 | WP_046741544.1 | -
Phosphatidylglycerol phosphate phosphatase (n-C16:0) | H2O + Phosphatidylglycerophosphate (dihexadecanoyl, n-C16:0) → Phosphatidylglycerol (dihexadecanoyl, n-C16:0) + Phosphate | cytosol | 3.1.3.27 | WP_046742622.1 | -
Phosphatidylserine syntase (n-C16:0) | CDP-1,2-dihexadecanoylglycerol + L-Serine → CMP + H+ + Phosphatidylserine (dihexadecanoyl, n-C16:0) | cytosol | 2.7.8.8 | WP_046741608.1 | -
Phosphatidylserine decarboxylase (n-C16:0) | H+ + Phosphatidylserine (dihexadecanoyl, n-C16:0) → CO2 + Phosphatidylethanolamine (dihexadecanoyl, n-C16:0) | cytosol | 4.1.1.65 | WP_046741191.1 | -
Acyl-(acyl carrier protein):phosphate acyltransferase (C16:1) | H+ + Cis-hexadec-9-enoyl-[acyl-carrier protein] (n-C16:1) + Phosphate → Acyl carrier protein + Hexadecanoyl-phosphate (n-C16:1) | cytosol | - | WP_046742006.1 and WP_046742009.1 | -
Acyl-phosphate:glycerol-3-phosphate acyltransferase (C16:1) | Glycerol 3-phosphate + Hexadecanoyl-phosphate (n-C16:1) → 1-hexadec-9-enoyl-sn-glycerol 3-phosphate + H+ + Phosphate | cytosol | - | WP_046740770.1 | -
1-hexadec-7-enoyl-sn-glycerol 3-phosphate O-acyltransferase (n-C16:1) | 1-hexadec-9-enoyl-sn-glycerol 3-phosphate + Cis-hexadec-9-enoyl-[acyl-carrier protein] (n-C16:1) → Acyl carrier protein + 1,2-dihexadec-9-enoyl-sn-glycerol 3-phosphate | cytosol | 2.3.1.51 | WP_046740417.1 | -
CDP-diacylglycerol synthetase (n-C16:1) | CTP + H+ + 1,2-dihexadec-9-enoyl-sn-glycerol 3-phosphate → CDP-1,2-dihexadec-9-enoylglycerol + Diphosphate | cytosol | 2.7.7.41 | WP_046740435.1 or WP_046742833.1 | -
Phosphatidylglycerol synthase (n-C16:1) | CDP-1,2-dihexadec-9-enoylglycerol + Glycerol 3-phosphate → CMP + H+ + Phosphatidylglycerophosphate (dihexadec-9-enoyl, n-C16:1) | cytosol | 2.7.8.5 | WP_046741544.1 | -
Phosphatidylglycerol phosphate phosphatase (n-C16:1) | H2O + Phosphatidylglycerophosphate (dihexadec-9-enoyl, n-C16:1) → Phosphatidylglycerol (dihexadec-9-enoyl, n-C16:1) + Phosphate | cytosol | 3.1.3.27 | WP_046742622.1 | -
Phosphatidylserine syntase (n-C16:1) | CDP-1,2-dihexadec-9-enoylglycerol + L-Serine → CMP + H+ + Phosphatidylserine (dihexadec-9-enoyl, n-C16:1) | cytosol | 2.7.8.8 | WP_046741608.1 | -
Phosphatidylserine decarboxylase (n-C16:1) | H+ + Phosphatidylserine (dihexadec-9-enoyl, n-C16:1) → CO2 + Phosphatidylethanolamine (dihexadec-9enoyl, n-C16:1) | cytosol | 4.1.1.65 | WP_046741191.1 | -
Acyl-(acyl carrier protein):phosphate acyltransferase (C18:0) | H+ + Octadecanoyl-ACP (n-C18:0ACP) + Phosphate → Acyl carrier protein + Octadecanoyl-phosphate (n-C18:0) | cytosol | - | WP_046742006.1 and WP_046742009.1 | -
Acyl-phosphate:glycerol-3-phosphate acyltransferase (C18:0) | Glycerol 3-phosphate + Octadecanoyl-phosphate (n-C18:0) → 1-octadecanoyl-sn-glycerol 3-phosphate + H+ + Phosphate | cytosol | - | WP_046740770.1 | -
1-octadecanoyl-sn-glycerol 3-phosphate O-acyltransferase (n-C18:0) | 1-octadecanoyl-sn-glycerol 3-phosphate + Octadecanoyl-ACP (n-C18:0ACP) → Acyl carrier protein + 1,2-dioctadecanoyl-sn-glycerol 3-phosphate | cytosol | 2.3.1.51 | WP_046740417.1 | -
CDP-diacylglycerol synthetase (n-C18:0) | CTP + H+ + 1,2-dioctadecanoyl-sn-glycerol 3-phosphate → CDP-1,2-dioctadecanoylglycerol + Diphosphate | cytosol | 2.7.7.41 | WP_046740435.1 or WP_046742833.1 | -
Phosphatidylglycerol synthase (n-C18:0) | CDP-1,2-dioctadecanoylglycerol + Glycerol 3-phosphate → CMP + H+ + Phosphatidylglycerophosphate (dioctadecanoyl, n-C18:0) | cytosol | 2.7.8.5 | WP_046741544.1 | -
Phosphatidylglycerol phosphate phosphatase (n-C18:0) | H2O + Phosphatidylglycerophosphate (dioctadecanoyl, n-C18:0) → Phosphatidylglycerol (dioctadecanoyl, n-C18:0) + Phosphate | cytosol | 3.1.3.27 | WP_046742622.1 | -
Phosphatidylserine syntase (n-C18:0) | CDP-1,2-dioctadecanoylglycerol + L-Serine → CMP + H+ + Phosphatidylserine (dioctadecanoyl, n-C18:0) | cytosol | 2.7.8.8 | WP_046741608.1 | -
Phosphatidylserine decarboxylase (n-C18:0) | H+ + Phosphatidylserine (dioctadecanoyl, n-C18:0) → CO2 + Phosphatidylethanolamine (dioctadecanoyl, n-C18:0) | cytosol | 4.1.1.65 | WP_046741191.1 | -
Phosphatidate phosphatase (n-C18:0) | H2O + 1,2-dioctadecanoyl-sn-glycerol 3-phosphate → 1,2-Diacyl-sn-glycerol (dioctadecanoyl, n-C18:0) + Phosphate | cytosol | - | - | -
Diacylglycerol kinase (n-C18:0) | 1,2-Diacyl-sn-glycerol (dioctadecanoyl, n-C18:0) + ATP → ADP + H+ + 1,2-dioctadecanoyl-sn-glycerol 3-phosphate | cytosol | - | WP_046741202.1 or WP_046742351.1 | -
Acyl-(acyl carrier protein):phosphate acyltransferase (C18:1) | H+ + Cis-octadec-11-enoyl-[acyl-carrier protein] (n-C18:1) + Phosphate → Acyl carrier protein + Octadecanoyl-phosphate (n-C18:1) | cytosol | - | WP_046742006.1 and WP_046742009.1 | -
Acyl-phosphate:glycerol-3-phosphate acyltransferase (C18:1) | Glycerol 3-phosphate + Octadecanoyl-phosphate (n-C18:1) → 1-octadec-11-enoyl-sn-glycerol 3-phosphate + H+ + Phosphate | cytosol | - | WP_046740770.1 | -
1-octadec-7-enoyl-sn-glycerol 3-phosphate O-acyltransferase (n-C18:1) | 1-octadec-11-enoyl-sn-glycerol 3-phosphate + Cis-octadec-11-enoyl-[acyl-carrier protein] (n-C18:1) → Acyl carrier protein + 1,2-dioctadec-11-enoyl-sn-glycerol 3-phosphate | cytosol | 2.3.1.51 | WP_046740417.1 | -
CDP-diacylglycerol synthetase (n-C18:1) | CTP + H+ + 1,2-dioctadec-11-enoyl-sn-glycerol 3-phosphate → CDP-1,2-dioctadec-11-enoylglycerol + Diphosphate | cytosol | 2.7.7.41 | WP_046740435.1 or WP_046742833.1 | -
Phosphatidylglycerol synthase (n-C18:1) | CDP-1,2-dioctadec-11-enoylglycerol + Glycerol 3-phosphate → CMP + H+ + Phosphatidylglycerophosphate (dioctadec-11-enoyl, n-C18:1) | cytosol | 2.7.8.5 | WP_046741544.1 | -
Phosphatidylglycerol phosphate phosphatase (n-C18:1) | H2O + Phosphatidylglycerophosphate (dioctadec-11-enoyl, n-C18:1) → Phosphatidylglycerol (dioctadec-11-enoyl, n-C18:1) + Phosphate | cytosol | 3.1.3.27 | WP_046742622.1 | -
Phosphatidylserine syntase (n-C18:1) | CDP-1,2-dioctadec-11-enoylglycerol + L-Serine → CMP + H+ + Phosphatidylserine (dioctadec-11-enoyl, n-C18:1) | cytosol | 2.7.8.8 | WP_046741608.1 | -
Phosphatidylserine decarboxylase (n-C18:1) | H+ + Phosphatidylserine (dioctadec-11-enoyl, n-C18:1) → CO2 + Phosphatidylethanolamine (dioctadec-11-enoyl, n-C18:1) | cytosol | 4.1.1.65 | WP_046741191.1 | -
Phosphatidate phosphatase (n-C18:1) | H2O + 1,2-dioctadec-11-enoyl-sn-glycerol 3-phosphate → 1,2-Diacyl-sn-glycerol (dioctadec-11-enoyl, n-C18:1) + Phosphate | cytosol | - | - | -
Diacylglycerol kinase (n-C18:1) | 1,2-Diacyl-sn-glycerol (dioctadec-11-enoyl, n-C18:1) + ATP → ADP + H+ + 1,2-dioctadec-11-enoyl-sn-glycerol 3-phosphate | cytosol | - | WP_046741202.1 or WP_046742351.1 | -
Diacylglycerol kinase (n-C16:0) | 1,2-Diacyl-sn-glycerol (dihexadecanoyl, n-C16:0) + ATP → ADP + H+ + 1,2-dihexadecanoyl-sn-glycerol 3-phosphate | cytosol | 2.7.1.107 | WP_046741202.1 or WP_046742351.1 | -
Diacylglycerol kinase (n-C16:1) | 1,2-Diacyl-sn-glycerol (dihexadec-9-enoyl, n-C16:1) + ATP → ADP + H+ + 1,2-dihexadec-9-enoyl-sn-glycerol 3-phosphate | cytosol | - | WP_046741202.1 or WP_046742351.1 | -
Glycerophosphodiester phosphodiesterase (Glycerophosphocholine) | Sn-Glycero-3-phosphocholine + H2O → Choline + Glycerol 3-phosphate + H+ | cytosol | 3.1.4.46 | WP_046741610.1 | -
Glycerol-3-phosphate dehydrogenase (NAD) | Glycerol 3-phosphate + NAD+ ⇌ Dihydroxyacetone phosphate + H+ + NADH | cytosol | 1.1.1.94 | WP_046741265.1 or WP_046742887.1 | -
Glycerol-3-phosphate dehydrogenase (NADP) | Dihydroxyacetone phosphate + H+ + NADPH → Glycerol 3-phosphate + NADP+ | cytosol | 1.1.1.94 | WP_046742887.1 | -
Glycerophosphodiester phosphodiesterase (Glycerophosphoserine) | Glycerophosphoserine + H2O → Glycerol 3-phosphate + H+ + L-Serine | cytosol | 3.1.4.46 | WP_046741610.1 | -
Glycerophosphodiester phosphodiesterase (Glycerophosphoinositol) | Sn-Glycero-3-phospho-1-inositol + H2O → Glycerol 3-phosphate + H+ + Myo-Inositol | periplasm | 3.1.4.44 | - | -
Lysophospholipase L2 (2-acylglycerophosphotidate, n-C12:0) | 2-dodecanoyl-sn-glycerol 3-phosphate + H2O → Dodecanoate (n-C12:0) + Glycerol 3-phosphate + 2 H+ | cytosol | 3.1.1.5 | - | -
2-acyl-glycerophospho-ethanolamine acyltransferase (n-C12:0) | 2-Acyl-sn-glycero-3-phosphoethanolamine (n-C12:0) + ATP + Dodecanoate (n-C12:0) → AMP + Phosphatidylethanolamine (didodecanoyl, n-C12:0) + Diphosphate | cytosol | - | WP_046740325.1 or WP_046740618.1 | -
2-acyl-glycerophospho-glycerol acyltransferase (n-C12:0) | 2-Acyl-sn-glycero-3-phosphoglycerol (n-C12:0) + ATP + Dodecanoate (n-C12:0) → AMP + Phosphatidylglycerol (didodecanoyl, n-C12:0) + Diphosphate | cytosol | - | WP_046740325.1 or WP_046740618.1 | -
Lysophospholipase L2 (2-acylglycerophosphotidate, n-C14:0) | 2-tetradecanoyl-sn-glycerol 3-phosphate + H2O → Glycerol 3-phosphate + 2 H+ + Tetradecanoate (n-C14:0) | cytosol | 3.1.1.5 | - | -
2-acyl-glycerophospho-ethanolamine acyltransferase (n-C14:0) | 2-Acyl-sn-glycero-3-phosphoethanolamine (n-C14:0) + ATP + Tetradecanoate (n-C14:0) → AMP + Phosphatidylethanolamine (ditetradecanoyl, n-C14:0) + Diphosphate | cytosol | - | WP_046740325.1 or WP_046740618.1 | -
2-acyl-glycerophospho-glycerol acyltransferase (n-C14:0) | 2-Acyl-sn-glycero-3-phosphoglycerol (n-C14:0) + ATP + Tetradecanoate (n-C14:0) → AMP + Phosphatidylglycerol (ditetradecanoyl, n-C14:0) + Diphosphate | cytosol | - | WP_046740325.1 or WP_046740618.1 | -
Lysophospholipase L2 (2-acylglycerophosphotidate, n-C14:1) | 2-tetradec-7-enoyl-sn-glycerol 3-phosphate + H2O → Glycerol 3-phosphate + 2 H+ + Tetradecenoate (n-C14:1) | cytosol | 3.1.1.5 | - | -
2-acyl-glycerophospho-ethanolamine acyltransferase (n-C14:1) | 2-Acyl-sn-glycero-3-phosphoethanolamine (n-C14:1) + ATP + Tetradecenoate (n-C14:1) → AMP + Phosphatidylethanolamine (ditetradec-7-enoyl, n-C14:1) + Diphosphate | cytosol | - | WP_046740325.1 or WP_046740618.1 | -
2-acyl-glycerophospho-glycerol acyltransferase (n-C14:1) | 2-Acyl-sn-glycero-3-phosphoglycerol (n-C14:1) + ATP + Tetradecenoate (n-C14:1) → AMP + Phosphatidylglycerol (ditetradec-7-enoyl, n-C14:1) + Diphosphate | cytosol | - | WP_046740325.1 or WP_046740618.1 | -
Lysophospholipase L2 (2-acylglycerophosphotidate, n-C16:0) | 2-hexadecanoyl-sn-glycerol 3-phosphate + H2O → Glycerol 3-phosphate + 2 H+ + Hexadecanoate (n-C16:0) | cytosol | 3.1.1.5 | - | -
2-acyl-glycerophospho-ethanolamine acyltransferase (n-C16:0) | 2-Acyl-sn-glycero-3-phosphoethanolamine (n-C16:0) + ATP + Hexadecanoate (n-C16:0) → AMP + Phosphatidylethanolamine (dihexadecanoyl, n-C16:0) + Diphosphate | cytosol | 2.3.1.40 | WP_046740325.1 or WP_046740618.1 | -
2-acyl-glycerophospho-glycerol acyltransferase (n-C16:0) | 2-Acyl-sn-glycero-3-phosphoglycerol (n-C16:0) + ATP + Hexadecanoate (n-C16:0) → AMP + Phosphatidylglycerol (dihexadecanoyl, n-C16:0) + Diphosphate | cytosol | - | WP_046740325.1 or WP_046740618.1 | -
Lysophospholipase L2 (2-acylglycerophosphotidate, n-C16:1) | 2-hexadec-9-enoyl-sn-glycerol 3-phosphate + H2O → Glycerol 3-phosphate + 2 H+ + Hexadecenoate (n-C16:1) | cytosol | - | - | -
2-acyl-glycerophospho-ethanolamine acyltransferase (n-C16:1) | 2-Acyl-sn-glycero-3-phosphoethanolamine (n-C16:1) + ATP + Hexadecenoate (n-C16:1) → AMP + Phosphatidylethanolamine (dihexadec-9enoyl, n-C16:1) + Diphosphate | cytosol | - | WP_046740325.1 or WP_046740618.1 | -
2-acyl-glycerophospho-glycerol acyltransferase (n-C16:1) | 2-Acyl-sn-glycero-3-phosphoglycerol (n-C16:1) + ATP + Hexadecenoate (n-C16:1) → AMP + Phosphatidylglycerol (dihexadec-9-enoyl, n-C16:1) + Diphosphate | cytosol | - | WP_046740325.1 or WP_046740618.1 | -
Lysophospholipase L2 (2-acylglycerophosphotidate, n-C18:0) | 2-octadecanoyl-sn-glycerol 3-phosphate + H2O → Glycerol 3-phosphate + 2 H+ + Octadecanoate (n-C18:0) | cytosol | 3.1.1.5 | - | -
2-acyl-glycerophospho-ethanolamine acyltransferase (n-C18:0) | 2-Acyl-sn-glycero-3-phosphoethanolamine (n-C18:0) + ATP + Octadecanoate (n-C18:0) → AMP + Phosphatidylethanolamine (dioctadecanoyl, n-C18:0) + Diphosphate | cytosol | 2.3.1.40 | WP_046740325.1 or WP_046740618.1 | -
2-acyl-glycerophospho-glycerol acyltransferase (n-C18:0) | 2-Acyl-sn-glycero-3-phosphoglycerol (n-C18:0) + ATP + Octadecanoate (n-C18:0) → AMP + Phosphatidylglycerol (dioctadecanoyl, n-C18:0) + Diphosphate | cytosol | - | WP_046740325.1 or WP_046740618.1 | -
Lysophospholipase L2 (2-acylglycerophosphotidate, n-C18:1) | 2-octadec-11-enoyl-sn-glycerol 3-phosphate + H2O → Glycerol 3-phosphate + 2 H+ + Octadecenoate (n-C18:1) | cytosol | - | - | -
2-acyl-glycerophospho-ethanolamine acyltransferase (n-C18:1) | 2-Acyl-sn-glycero-3-phosphoethanolamine (n-C18:1) + ATP + Octadecenoate (n-C18:1) → AMP + Phosphatidylethanolamine (dioctadec-11-enoyl, n-C18:1) + Diphosphate | cytosol | - | WP_046740325.1 or WP_046740618.1 | -
2-acyl-glycerophospho-glycerol acyltransferase (n-C18:1) | 2-Acyl-sn-glycero-3-phosphoglycerol (n-C18:1) + ATP + Octadecenoate (n-C18:1) → AMP + Phosphatidylglycerol (dioctadec-11-enoyl, n-C18:1) + Diphosphate | cytosol | - | WP_046740325.1 or WP_046740618.1 | -